Pathway: Tryptophan metabolism - Oceanirhabdus sp. W0125-5
KEGG pathway ocw00380
Organism: Oceanirhabdus sp. W0125-5 (Prokaryotes > Bacteria > Clostridia > Oceanirhabdus)
Genes are placed on KEGG's reference pathway by orthology. The organism may not use every step.
Class: Metabolism > Amino acid metabolism

[Reactions]
  L-Tryptophan => Indole. L-Tryptophan + H2O <=> Indole + Pyruvate + Ammonia (R00673, EC 4.1.99.1). Catalysed by tryptophanase: OW730_08680.
  3-Hydroxyanthranilate => Cinnavalininate. 2 3-Hydroxyanthranilate + 4 Oxygen <=> Cinnavalininate + 2 Superoxide + 2 Hydrogen peroxide + 2 H+ (R02670, EC 1.11.1.21). Catalysed by catalase-peroxidase: katG (OW730_14810).
  Indole-3-acetaldehyde => Indole-3-acetate. Indole-3-acetaldehyde + NAD+ + H2O <=> Indole-3-acetate + NADH + H+ (R02678, EC 1.2.1.3). Catalysed by aldehyde dehydrogenase (NAD+): OW730_13320.
  2-Oxoadipate => Glutaryl-CoA. 2-Oxoadipate + CoA + NAD+ <=> Glutaryl-CoA + CO2 + NADH + H+ (R01933, EC 1.2.1.-). Catalysed by dihydrolipoyl dehydrogenase: lpdA (OW730_22385).
  Acetoacetyl-CoA => Acetyl-CoA. 2 Acetyl-CoA <=> CoA + Acetoacetyl-CoA (R00238, EC 2.3.1.9). Catalysed by acetyl-CoA C-acetyltransferase: OW730_16110, OW730_06875.
  5-Hydroxyindoleacetaldehyde => 5-Hydroxyindoleacetate. 5-Hydroxyindoleacetaldehyde + NAD+ + H2O <=> 5-Hydroxyindoleacetate + H+ + NADH (R04903, EC 1.2.1.3). Catalysed by aldehyde dehydrogenase (NAD+): OW730_13320.

[Compounds on the reference map, across all species]
Acetyl-CoA; L-Tryptophan; Anthranilate; 2-Oxoadipate; L-Kynurenine; Indolepyruvate; Acetoacetyl-CoA; Tryptamine; Indole; Glutaryl-CoA; 3-Hydroxyanthranilate; Indole-3-acetaldehyde; 5-Hydroxy-L-tryptophan; Serotonin; Crotonoyl-CoA; Indole-3-acetate; Indole-3-ethanol; N-Acetylserotonin; 7,8-Dihydroxykynurenate; (S)-3-Hydroxybutanoyl-CoA; 7,8-Dihydro-7,8-dihydroxykynurenate; 4-(2-Aminophenyl)-2,4-dioxobutanoate; Melatonin; 4-Hydroxy-2-quinolinecarboxylic acid; 2-Aminophenol; 2-Aminophenoxazin-3-one; N-Acetylisatin; 2-Aminomuconate; N-Acetylindoxyl; Xanthurenic acid; (Indol-3-yl)acetamide; L-Formylkynurenine; 2,3-Dihydroxyindole; Indole-3-acetaldehyde oxime; 3-Indoleacetonitrile; 3-Hydroxy-L-kynurenine; (Indol-3-yl)glycolaldehyde; gamma-Oxalocrotonate; 2-Formylaminobenzaldehyde; Quinolinate; 2-Aminomuconate semialdehyde; 2-Amino-3-carboxymuconate semialdehyde; 5-Hydroxyindoleacetaldehyde; 5-Hydroxyindoleacetate; 3-Hydroxykynurenamine; 4,8-Dihydroxyquinoline; 5-Hydroxykynurenamine; 4,6-Dihydroxyquinoline; Cinnavalininate; 5-(3'-Carboxy-3'-oxopropenyl)-4,6-dihydroxypicolinate; Formyl-N-acetyl-5-methoxykynurenamine; 6-Hydroxymelatonin; 3-Methylindolepyruvate; 4-(2-Amino-3-hydroxyphenyl)-2,4-dioxobutanoate; 5-Hydroxyindolepyruvate; Formyl-5-hydroxykynurenamine; 5-Hydroxy-N-formylkynurenine; 5-Hydroxykynurenine; 4-(2-Amino-5-hydroxyphenyl)-2,4-dioxobutanoate; Formylanthranilate; 5-(2'-Formylethyl)-4,6-dihydroxypicolinate; 5-(2'-Carboxyethyl)-4,6-dihydroxypicolinate; 5-(3'-Carboxy-3'-oxopropyl)-4,6-dihydroxypicolinate; Indoxyl; 5-Methoxytryptamine; 5-Methoxyindoleacetate; 6-Hydroxykynurenate; 8-Methoxykynurenate; 3-Methoxyanthranilate; 5-Hydroxyindoleacetylglycine; 3-Methyldioxyindole; 2-Formaminobenzoylacetate; Glucobrassicin; N-Methylserotonin; N-Methyltryptamine; Skatole; Picolinic acid; Indolylmethylthiohydroximate; Indolylmethyl-desulfoglucosinolate; S-(Indolylmethylthiohydroximoyl)-L-cysteine; N-Hydroxyl-tryptamine; (R)-(Indol-3-yl)lactate; 2-Oxoindole-3-acetate

[Related pathways]
  Glycolysis / Gluconeogenesis; Benzoate degradation; Phenylalanine, tyrosine and tryptophan biosynthesis; Aminobenzoate degradation; Nicotinate and nicotinamide metabolism
